Glucosinolate biosynthesis in Chlorella ohadii
Subsystem of Chlorella Ohadii GEM (fayazsoleymani/c_ohadii_GEM), a genome-scale metabolic model of Chlorella ohadii. It holds 11 reactions and 2 genes.
The model file names no subsystems; reactions are grouped by the subsystem or pathway that their identifiers have in BiGG, VMH, KEGG or MetaCyc, so a group may be only a fragment of its pathway.

- 3-[(3'-methylsulfanyl)propyl]malate [mitochondrion] + NAD+ [mitochondrion] + 9.26782e-06 prot_KAI7843054.1 [0] -> 6-(methylsulfanyl)-2-oxohexanoate [mitochondrion] + CO2 [mitochondrion] + NADH [mitochondrion]. methylthioalkylmalate dehydrogenase (EC 1.1.1.85), encoded by KAI7839151.1. KEGG R08625.
- 2-[(6'-methylsulfanyl)hexyl]malate [cytoplasm] + 3.09886e-05 prot_KAI7843054.1 [0] -> 3-[(6'-methylsulfanyl)hexyl]malate [cytoplasm]. 2-(6'-methylthio)hexylmalate isomerase (EC 4.2.1.170), encoded by KAI7845517.1. KEGG R08641.
- 2-[(5'-methylsulfanyl)pentyl]malate [cytoplasm] + 3.09886e-05 prot_KAI7843560.1 [0] -> 3-[(5'-methylsulfanyl)pentyl]malate [cytoplasm]. 2-(5'-methylthio)pentylmalate isomerase (EC 4.2.1.170), encoded by KAI7845517.1. KEGG R08634.
- 2-[(4'-methylsulfanyl)butyl]malate [cytoplasm] + 3.28897e-05 prot_KAI7843886.1 [0] -> 3-[(4'-methylsulfanyl)butyl]malate [cytoplasm]. 2-(4'-methylthio)butylmalate isomerase (EC 4.2.1.170), encoded by KAI7845517.1. KEGG R08628.
- 2-[(3'-methylsulfanyl)propyl]malate [cytoplasm] + 6.33118e-05 prot_KAI7846153.1 [0] -> 3-[(3'-methylsulfanyl)propyl]malate [cytoplasm]. 2-(3'-methylthio)propylmalate isomerase (EC 4.2.1.170), encoded by KAI7845517.1. KEGG R08624.
- 2-[(2'-methylsulfanyl)ethyl]malate [cytoplasm] + 3.38835e-05 prot_KAI7846301.1 [0] -> 3-[(2'-methylsulfanyl)ethyl]malate [cytoplasm]. 2-(2'-methylthio)ethylmalate isomerase (EC 4.2.1.170), encoded by KAI7845517.1. KEGG R08620.
- 3-[(7'-methylsulfanyl)heptyl]malate [mitochondrion] + NAD+ [mitochondrion] + 8.99599e-06 prot_KAI7837050.1 [0] -> 10-(methylsulfanyl)-2-oxodecanoate [mitochondrion] + CO2 [mitochondrion] + NADH [mitochondrion]. methylthioalkylmalate dehydrogenase (EC 1.1.1.85), encoded by KAI7839151.1. KEGG R08646.
- NAD+ [mitochondrion] + 3-[(6'-methylsulfanyl)hexyl]malate [mitochondrion] + 8.99599e-06 prot_KAI7837050.1 [0] -> CO2 [mitochondrion] + NADH [mitochondrion] + 9-(methylsulfanyl)-2-oxononanoate [mitochondrion]. methylthioalkylmalate dehydrogenase (EC 1.1.1.85), encoded by KAI7839151.1. KEGG R08642.
- NAD+ [mitochondrion] + 3-[(5'-methylsulfanyl)pentyl]malate [mitochondrion] + 1.01336e-05 prot_KAI7842066.1 [0] -> CO2 [mitochondrion] + NADH [mitochondrion] + 8-(methylsulfanyl)-2-oxooctanoate [mitochondrion]. methylthioalkylmalate dehydrogenase (EC 1.1.1.85), encoded by KAI7839151.1. KEGG R08636.
- NAD+ [mitochondrion] + 3-[(4'-methylsulfanyl)butyl]malate [mitochondrion] + 9.54786e-06 prot_KAI7837968.1 [0] -> CO2 [mitochondrion] + NADH [mitochondrion] + 7-(methylsulfanyl)-2-oxoheptanoate [mitochondrion]. methylthioalkylmalate dehydrogenase (EC 1.1.1.85), encoded by KAI7839151.1. KEGG R08629.
- 2-[(7'-methylsulfanyl)heptyl]malate [cytoplasm] + 3.1925e-05 prot_KAI7837968.1 [0] -> 3-[(7'-methylsulfanyl)heptyl]malate [cytoplasm]. 2-(7'-methylthio)heptylmalate isomerase (EC 4.2.1.170), encoded by KAI7845517.1. KEGG R08645.

Genes: KAI7839151.1, KAI7845517.1